# Naphthalene degradation - Anaerostipes caccae
KEGG pathway acac00626
Organism: Anaerostipes caccae (Prokaryotes > Bacteria > Clostridia > Anaerostipes)
Genes are placed on KEGG's reference pathway by orthology. The organism may not use every step.
Class: Metabolism > Xenobiotics biodegradation and metabolism

Reactions:
* 1-Hydroxymethylnaphthalene => 1-Naphthaldehyde. 1-Hydroxymethylnaphthalene + NAD+ <=> 1-Naphthaldehyde + NADH + H+ (R06917, EC 1.1.1.1). Catalysed by S-(hydroxymethyl)glutathione dehydrogenase / alcohol dehydrogenase: EYQ97_13520.
* (2-Naphthyl)methanol => 2-Naphthaldehyde. (2-Naphthyl)methanol + NAD+ <=> 2-Naphthaldehyde + NADH + H+ (R06927, EC 1.1.1.1). Catalysed by S-(hydroxymethyl)glutathione dehydrogenase / alcohol dehydrogenase: EYQ97_13520.
